# Propanoate metabolism - Rhodopseudomonas sp. BAL398
KEGG pathway rhol00640
Organism: Rhodopseudomonas sp. BAL398 (Prokaryotes > Bacteria > Alphaproteobacteria > Rhodopseudomonas)
Projected from a reference pathway through KEGG orthologs, so not all of it need apply to this organism.
Only part of this genome's gene assignments is listed here.
Class: Metabolism > Carbohydrate metabolism

Reactions
  Propanoyl-CoA <=> Propenoyl-CoA. Electron-transferring flavoprotein + Propanoyl-CoA <=> Reduced electron-transferring flavoprotein + Propenoyl-CoA (R04432, EC 1.3.8.1). Catalysed by butyryl-CoA dehydrogenase: RBJ75_24345.
  3-Oxopropanoate => Acetyl-CoA. 3-Oxopropanoate + CoA + NAD+ <=> Acetyl-CoA + CO2 + NADH + H+ (R00705, EC 1.2.1.18, 1.2.1.27). Catalysed by malonate-semialdehyde dehydrogenase (acetylating) / methylmalonate-semialdehyde dehydrogenase: RBJ75_02545.
  3-Oxopropanoate => Acetyl-CoA. 3-Oxopropanoate + CoA + NADP+ <=> Acetyl-CoA + CO2 + NADPH + H+ (R00706, EC 1.2.1.18). Catalysed by malonate-semialdehyde dehydrogenase (acetylating) / methylmalonate-semialdehyde dehydrogenase: RBJ75_02545.
  (S)-Methylmalonyl-CoA <=> (R)-Methylmalonyl-CoA. (R)-Methylmalonyl-CoA <=> (S)-Methylmalonyl-CoA (R02765, EC 5.1.99.1). Catalysed by methylmalonyl-CoA/ethylmalonyl-CoA epimerase: mce (RBJ75_05390).
  (Z)-But-2-ene-1,2,3-tricarboxylate <=> (2S,3R)-3-Hydroxybutane-1,2,3-tricarboxylate. (2S,3R)-3-Hydroxybutane-1,2,3-tricarboxylate <=> (Z)-But-2-ene-1,2,3-tricarboxylate + H2O (R04425, EC 4.2.1.99). Catalysed by aconitate hydratase A / 2-methylisocitrate dehydratase: acnA (RBJ75_19670).
  Propanoyl-CoA <=> Propionyladenylate. Propionyladenylate + CoA <=> AMP + Propanoyl-CoA (R00926, EC 6.2.1.1). Catalysed by acetyl-CoA synthetase: acs (RBJ75_19420).
  Propionyladenylate <=> Propanoate. ATP + Propanoate <=> Diphosphate + Propionyladenylate (R01354, EC 6.2.1.1). Catalysed by acetyl-CoA synthetase: acs.
  Propanoyl phosphate <=> Propanoyl-CoA. Propanoyl-CoA + Orthophosphate <=> Propanoyl phosphate + CoA (R00921, EC 2.3.1.8). Catalysed by phosphate acetyltransferase: RBJ75_27265; phosphate acetyltransferase: pta (RBJ75_04450), pta (RBJ75_16715), pta (RBJ75_27020).
  2-Oxobutanoate <=> Propanoyl-CoA. 2-Oxobutanoate + CoA <=> Propanoyl-CoA + Formate (R06987, EC 2.3.1.54). Catalysed by formate C-acetyltransferase: pflB (RBJ75_27025).
  Enzyme N6-(dihydrolipoyl)lysine => Enzyme N6-(lipoyl)lysine. Enzyme N6-(dihydrolipoyl)lysine + NAD+ <=> Enzyme N6-(lipoyl)lysine + NADH + H+ (R07618, EC 1.8.1.4). Catalysed by dihydrolipoyl dehydrogenase: lpdA (RBJ75_06095), lpdA (RBJ75_19770).
  Acetyl-CoA => Malonyl-CoA. ATP + Acetyl-CoA + HCO3- <=> ADP + Orthophosphate + Malonyl-CoA (R00742, EC 6.4.1.2). Catalysed by acetyl-CoA carboxylase, biotin carboxylase subunit: accC (RBJ75_03665); acetyl-CoA carboxylase carboxyl transferase subunit beta: accD (RBJ75_18850); acetyl-CoA carboxylase biotin carboxyl carrier protein: accB (RBJ75_03670).
  (S)-Methylmalonate semialdehyde => Propanoyl-CoA. (S)-Methylmalonate semialdehyde + CoA + NAD+ <=> Propanoyl-CoA + CO2 + NADH + H+ (R00935, EC 1.2.1.27). Catalysed by malonate-semialdehyde dehydrogenase (acetylating) / methylmalonate-semialdehyde dehydrogenase: RBJ75_02545.
  Succinate <=> Succinyl-CoA. ATP + Succinate + CoA <=> ADP + Orthophosphate + Succinyl-CoA (R00405, EC 6.2.1.5). Catalysed by succinyl-CoA synthetase alpha subunit: sucD (RBJ75_19730); succinyl-CoA synthetase beta subunit: sucC (RBJ75_19725).
